Clusters of the STRING functional association network
Organism: Alteromonas mediterranea

Phosphotransferase system (PTS), and RNA destabilization: AMJ84635.1, AMJ81645.1, AMJ81646.1, AMJ81647.1, AMJ81648.1
Cell division, and Serine-type D-Ala-D-Ala carboxypeptidase activity: slmA, AMJ81138.1, mpl, AMJ81324.1, AMJ81361.1, AMJ81381.1, AMJ81486.1, AMJ81487.1, pcm, ftsZ, AMJ84723.1, rlpA, mrdB, mrdA, rlmH, zipA, AMJ82806.1, AMJ83357.1, lspA, murJ, AMJ83636.1, ftsZ-2, ftsA, ftsQ, ddl, murC, murG, ftsW, murD, mraY, murF, murE, ftsI, ftsL, rsmH, mraZ, AMJ83756.1, AMJ83757.1, anmK, minE, AMJ83770.1, minC, AMJ84214.1, ftsE, AMJ84833.1, AMJ84852.1
Cell division, and Serine-type D-Ala-D-Ala carboxypeptidase activity: slmA, AMJ81138.1, mpl, AMJ81324.1, AMJ81361.1, AMJ81381.1, ftsZ, AMJ84723.1, rlpA, mrdB, mrdA, rlmH, zipA, AMJ82806.1, AMJ83357.1, lspA, murJ, AMJ83636.1, ftsZ-2, ftsA, ftsQ, ddl, murC, murG, ftsW, murD, mraY, murF, murE, ftsI, ftsL, rsmH, mraZ, minE, AMJ83770.1, minC, AMJ84214.1, ftsE, AMJ84833.1, AMJ84852.1
Mixed, incl. Cell wall biogenesis/degradation, and Peptidase M23: AMJ81138.1, mpl, AMJ81324.1, AMJ81361.1, AMJ81381.1, AMJ84723.1, rlpA, mrdB, mrdA, rlmH, AMJ82806.1, AMJ83357.1, lspA, murJ, AMJ83636.1, ftsZ-2, ftsA, ftsQ, ddl, murC, murG, ftsW, murD, mraY, murF, murE, ftsI, ftsL, rsmH, mraZ, AMJ84214.1, ftsE, AMJ84833.1, AMJ84852.1
Cell wall biogenesis/degradation, and Cell division site: AMJ81138.1, mpl, AMJ81324.1, AMJ81361.1, AMJ84723.1, rlpA, mrdB, mrdA, rlmH, AMJ83357.1, lspA, murJ, ftsZ-2, ftsA, ftsQ, ddl, murC, murG, ftsW, murD, mraY, murF, murE, ftsI, ftsL, rsmH, mraZ
Cell wall biogenesis/degradation, and Cell division site: AMJ81324.1, AMJ81361.1, AMJ84723.1, rlpA, mrdB, mrdA, rlmH, ftsZ-2, ftsA, ftsQ, ddl, murC, murG, ftsW, murD, mraY, murF, murE, ftsI, ftsL, rsmH, mraZ
Peptidoglycan synthesis: ftsQ, ddl, murC, murG, ftsW, murD, mraY, murF, murE, ftsI, ftsL
Mur ligase, C-terminal, and Vancomycin resistance: murC, murG, murD, mraY, murF, murE
Serine-type D-Ala-D-Ala carboxypeptidase activity, and Cell cycle protein: AMJ81324.1, AMJ81361.1, AMJ84723.1, rlpA, mrdB, mrdA, rlmH
Peptidase M23, and ABC transporter, lipoprotein release, LolD-like: AMJ81381.1, AMJ82806.1, AMJ83636.1, AMJ84214.1, ftsE, AMJ84833.1, AMJ84852.1
Regulation of cell cycle, and Cell septum assembly: slmA, ftsZ, zipA, minE, AMJ83770.1, minC
Mixed, incl. Peptidase M23, and carboxyl-O-methyltransferase activity: AMJ81486.1, AMJ81487.1, pcm, AMJ83756.1, AMJ83757.1, anmK
Terpenoid backbone biosynthesis: AMJ84633.1, ispF, ispD, uppS, dxr, ispE, xseB, AMJ83314.1, dxs, ispH, xseA, ispG
Isopentenyl diphosphate metabolic process: ispF, ispD, ispE, ispH, ispG
Polyprenyl synthetase, and Exodeoxyribonuclease VII complex: AMJ84633.1, uppS, xseB, AMJ83314.1, xseA
Mixed, incl. Lipoprotein transport, and Alanine metabolic process: AMJ81143.1, AMJ81431.1, AMJ82434.1, lolD, AMJ82550.1, serS, crcB, AMJ82914.1, lolA, AMJ82916.1, AMJ82917.1, AMJ82918.1, AMJ83423.1, AMJ83424.1, AMJ83425.1, AMJ84318.1, AMJ84319.1
Lipoprotein transport, and Membrane component of ABC transporter, predicted: AMJ82434.1, lolD, AMJ82550.1, AMJ83423.1, AMJ83424.1, AMJ83425.1
Mixed, incl. Lipoprotein localisation LolA/LolB/LppX, and This domain directs oriented DNA translocation and forms a winged helix structure. Mutated proteins with substitutions in the FtsK gamma DNA-recognition helix are impaired in DNA binding.: serS, crcB, AMJ82914.1, lolA, AMJ82916.1
Mixed, incl. ABC-transporter extension domain, and Alpha/beta hydrolase fold: AMJ84439.1, AMJ84440.1, AMJ84441.1, AMJ84442.1, AMJ84443.1
Mixed, incl. Queuosine metabolic process, and TAT protein transport complex: kdkA, AMJ81003.1, AMJ81004.1, AMJ81005.1, AMJ81006.1, kbl, tdh, AMJ84602.1, AMJ81332.1, tatA, AMJ81397.1, tatC, AMJ81399.1, AMJ81400.1, AMJ81401.1, tsaD, AMJ81664.1, zapE, AMJ81666.1, queF, queC, queE, AMJ82265.1, AMJ82805.1, AMJ82979.1, AMJ83257.1, tgt, queA, AMJ84790.1, AMJ84838.1, AMJ84298.1, queG
Mixed, incl. TAT protein transport complex, and tRNA threonylcarbamoyladenosine modification: kdkA, AMJ81003.1, AMJ81004.1, AMJ81005.1, AMJ81006.1, kbl, tdh, AMJ84602.1, AMJ81332.1, tatA, AMJ81397.1, tatC, AMJ81399.1, AMJ81400.1, AMJ81401.1, tsaD, AMJ82265.1, AMJ82979.1, AMJ83257.1, AMJ84790.1, AMJ84838.1, AMJ84298.1
Mixed, incl. TAT protein transport complex, and Rhomboid family: AMJ84602.1, AMJ81332.1, tatA, AMJ81397.1, tatC, AMJ81399.1, AMJ81400.1, AMJ81401.1, AMJ82265.1, AMJ82979.1, AMJ84790.1, AMJ84838.1
TAT protein transport complex, and 7TM diverse intracellular signalling: tatA, AMJ81397.1, tatC, AMJ81399.1, AMJ81400.1, AMJ81401.1
Mixed, incl. Glycosyl transferase, family 9, and Aspartate family amino acid catabolic process: AMJ81003.1, AMJ81004.1, AMJ81005.1, AMJ81006.1, kbl, tdh
Queuosine metabolic process: queF, queC, queE, AMJ82805.1, tgt, queA, queG
Amino-acid biosynthesis, and Anthranilate synthase/para-aminobenzoate synthase like domain: aroE, argD, AMJ81347.1, aroB, aroK, argH, argG, AMJ81367.1, argB, argC, AMJ81548.1, AMJ81607.1, dapD, aroC, tyrA, pheA, asd, trpA, trpB, trpC, trpD, AMJ82256.1, AMJ82257.1, dapB, AMJ82830.1, aroA, dapA, AMJ83007.1, AMJ83057.1, asd-2, hisG, hisD, hisC, hisB, hisH, hisA, hisF, hisI, AMJ83695.1, thrB, thrA, AMJ83945.1, argR, aroQ
Phenylalanine, tyrosine and tryptophan biosynthesis, and Histidine biosynthesis: aroE, AMJ81347.1, aroB, aroK, AMJ81548.1, aroC, tyrA, pheA, trpA, trpB, trpC, trpD, AMJ82256.1, AMJ82257.1, AMJ82830.1, aroA, AMJ83007.1, AMJ83057.1, hisG, hisD, hisC, hisB, hisH, hisA, hisF, hisI, AMJ83945.1, aroQ
Aromatic amino acid biosynthesis, and Anthranilate synthase/para-aminobenzoate synthase like domain: aroE, AMJ81347.1, aroB, aroK, AMJ81548.1, aroC, tyrA, pheA, trpA, trpB, trpC, trpD, AMJ82256.1, AMJ82257.1, AMJ82830.1, aroA, aroQ
Tryptophan biosynthesis: trpA, trpB, trpC, trpD, AMJ82256.1, AMJ82257.1
Chorismate metabolic process: aroE, aroB, aroK, aroC, tyrA, pheA, aroA
Histidine biosynthetic process: AMJ83007.1, AMJ83057.1, hisG, hisD, hisC, hisB, hisH, hisA, hisF, hisI, AMJ83945.1
Histidine biosynthesis: hisD, hisB, hisH, hisA, hisF, hisI
Ribosome: rpmB, rpmG, rpsJ, rplC, rplD, rplW, rplB, rpsS, rplV, rpsC, rplP, rpmC, rpsQ, rplU, rpmA, rpsU, rplM, rpsI, rpsB, rpsP, rplS, rplY, fusA-2, rpmI, rplT, rpmF, rpsO, infA, rpsT, AMJ83534.1, tuf, rplQ, rpsD, rpsK, rpsM, rpmJ, secY, rplO, rpmD, rpsE, rplR, rplF, rpsH, rpsN, rplE, rplX, rplN, rpmE, rpsG, rpsL, rplL, rplJ, rplA, rplK, rplI, rpsR, rpsF
Arginine biosynthetic process, and Threonine biosynthetic process: argD, argH, argG, AMJ81367.1, argB, argC, AMJ81607.1, dapD, asd, dapB, dapA, asd-2, AMJ83695.1, thrB, thrA, argR
Threonine biosynthetic process: AMJ81607.1, asd, asd-2, AMJ83695.1, thrB, thrA
Ribosome: rpmB, rpmG, rpsJ, rplC, rplD, rplW, rplB, rpsS, rplV, rpsC, rplP, rpmC, rpsQ, rplU, rpmA, rpsU, rplM, rpsI, rpsB, rpsP, rplS, rplY, rpmI, rplT, rpmF, rpsO, rpsT, rplQ, rpsD, rpsK, rpsM, rpmJ, secY, rplO, rpmD, rpsE, rplR, rplF, rpsN, rplE, rplX, rplN, rpmE, rpsG, rpsL, rplL, rplJ, rplA, rplK, rplI, rpsR, rpsF
Ornithine metabolic process, and Semialdehyde dehydrogenase, NAD-binding: argH, argG, AMJ81367.1, argB, argC
Cysteine and methionine metabolism, and Homocysteine-binding domain: cysE, metK, metAS, AMJ81922.1, metH, AMJ82070.1, AMJ82277.1, AMJ82828.1, AMJ82843.1, serC, AMJ82964.1, AMJ82984.1, AMJ83059.1, cysS, AMJ83329.1, AMJ83406.1, AMJ83610.1, AMJ83763.1, metF, ilvA
L-serine metabolic process, and Ammonia-lyase activity: cysE, AMJ82070.1, AMJ82828.1, serC, AMJ82964.1, cysS, AMJ83329.1, AMJ83406.1, AMJ83610.1, ilvA
Cysteine biosynthetic process from serine: cysE, AMJ82070.1, AMJ82964.1, cysS, AMJ83406.1
